Pyrimidine metabolism in Rickettsia buchneri ISO7
Subsystem of EMBL GEMs Rickettsia buchneri ISO7, a genome-scale metabolic model of Rickettsia buchneri ISO7. It holds 3 reactions and 2 genes.
The model file names no subsystems; reactions are grouped by the subsystem or pathway that their identifiers have in BiGG, VMH, KEGG or MetaCyc, so a group may be only a fragment of its pathway.

- DCMP + H+ + H2O ⇌ DUMP + Ammonium in the cytosol. DCMP deaminase (EC 3.5.4.12), no gene assigned.
- DUMP + H+ + 5,10-Methylenetetrahydrofolate + NADPH → DTMP + NADP+ + 5,6,7,8-Tetrahydrofolate in the cytosol. Thymidylate synthase (FAD dependent) (EC 2.1.1.148), encoded by WP_008580374.1.
- CTP + H+ + H2O → Ammonium + UTP in the cytosol. DCTP deaminase (EC 3.5.4.13), encoded by WP_008579544.1.

Genes: WP_008579544.1, WP_008580374.1